# Cell cycle organisation > mitosis and meiosis > metaphase to anaphase transition > Anaphase-Promoting Complex/Cyclosome (APC/C)-dependent ubiquitination > APC/C E3 ubiquitin protein ligase complex > catalytic core subcomplex > scaffold component APC2

Organism: Digitaria exilis
Source: MapMan bin assignment (PLAZA 5.0)

Genes assigned to this bin (2):
- Dexi7A01G0010440
- Dexi7B01G0011270

Identifier: 13.3.3.1.1.3.1
Parent bin: Cell cycle organisation > mitosis and meiosis > metaphase to anaphase transition > Anaphase-Promoting Complex/Cyclosome (APC/C)-dependent ubiquitination > APC/C E3 ubiquitin protein ligase complex > catalytic core subcomplex
